4 hydroxyphenylacetate catabolism in Roseivivax lentus DSM 29430
Subsystem of EMBL GEMs Roseivivax lentus DSM 29430, a genome-scale metabolic model of Roseivivax lentus DSM 29430. It holds 8 reactions and 5 genes.
The model file names no subsystems; reactions are grouped by the subsystem or pathway that their identifiers have in BiGG, VMH, KEGG or MetaCyc, so a group may be only a fragment of its pathway.

1. 4 hydroxyphenylacetate 3 monooxygenase FADH2 (4HOXPACMOF), EC 1.14.14.9
   FADH2 + O2 + 4-Hydroxyphenylacetate => FAD + H2O + 3-4-Dihydroxyphenylacetate  (cytosol)
   Genes: WP_076448980.1

2. 3 4 dihydroxyphenylacetate 2 3 dioxygenase (DHPDO), EC 1.13.11.15
   O2 + 3-4-Dihydroxyphenylacetate => H+ + 2-Hydroxy-5-carboxymethylmuconate-Semialdehyde  (cytosol)

3. 4 carboxy 2 hydroxymuconate 6 semialdehyde dehydrogenase (CMCMSAD), EC 1.2.1.60
   H2O + NAD+ + 2-Hydroxy-5-carboxymethylmuconate-Semialdehyde => 2 H+ + NADH + 5-Carboxymethyl-2-hydroxymuconate  (cytosol)
   Genes: WP_076449900.1

4. 5 carboxymethyl 2 hydroxymuconate delta isomerase (CMHMI), EC 5.3.3.10
   5-Carboxymethyl-2-hydroxymuconate => 5-Carboxy-2-oxohept-3-enedioate  (cytosol)

5. 5 carboxy 2 oxohept 3 enedioate decarboxylation (OPTCCL)
   H+ + 5-Carboxy-2-oxohept-3-enedioate => CO2 + 2-Hydroxyhepta-2-4-dienedioate  (cytosol)
   Genes: WP_076449203.1

6. 2hh24dd hydratase (2HH24DDH)
   H2O + 2-Hydroxyhepta-2-4-dienedioate => 4-Hydroxy-2-ketopimelate  (cytosol)

7. 4h2kpi Lyase (4H2KPILY), EC 4.1.2.52
   4-Hydroxy-2-ketopimelate => Pyruvate + Succinic semialdehyde  (cytosol)
   Genes: WP_076447702.1

8. 4 hydroxyphenylacetate 3 monooxygenase nadh (HPA3MO), EC 1.14.14.9
   H+ + NADH + O2 + 4-Hydroxyphenylacetate => H2O + NAD+ + 3-4-Dihydroxyphenylacetate  (cytosol)
   Genes: WP_076448976.1 or WP_076448980.1